Clusters of the STRING functional association network
Organism: Trifolium pratense

Mixed, incl. Protein of unknown function DUF3082, and Magnesium transporter MRS2-like: L195_g053729, L195_g031535, L195_g031906, L195_g044663, L195_g046678, L195_g006589
Mixed, incl. Vacuolar import/degradation Vid27, and G-box binding factor 1-like, bZIP domain, plant: L195_g048760, L195_g058023, L195_g059989, L195_g056534, L195_g056834, L195_g028911, L195_g030916, L195_g031270, L195_g031824, L195_g036334, L195_g036514, L195_g036803, L195_g038829, L195_g039766, L195_g043176, L195_g043158, L195_g043707, L195_g046116, L195_g015937, L195_g016553, L195_g017531, L195_g017628, L195_g020882, L195_g024500, L195_g025594, L195_g000512, L195_g008368, L195_g008569, L195_g010358, L195_g012466, L195_g014426
Mixed, incl. G-box binding factor 1-like, bZIP domain, plant, and ABC transporter A: L195_g058023, L195_g059989, L195_g056534, L195_g056834, L195_g028911, L195_g030916, L195_g031270, L195_g031824, L195_g036334, L195_g036514, L195_g036803, L195_g043176, L195_g043158, L195_g046116, L195_g015937, L195_g017531, L195_g024500, L195_g008569, L195_g014426
Mixed, incl. ABC transporter A, and Prolyl-tRNA editing protein ProX/PRXD1: L195_g058023, L195_g059989, L195_g056534, L195_g056834, L195_g030916, L195_g036514, L195_g036803, L195_g043176, L195_g043158, L195_g046116, L195_g017531, L195_g024500
ABC transporter A, and Nucleoside transporter: L195_g056834, L195_g036514, L195_g036803, L195_g046116, L195_g017531
G-box binding factor 1-like, bZIP domain, plant, and Vacuolar import/degradation Vid27: L195_g028911, L195_g031270, L195_g036334, L195_g015937, L195_g008569, L195_g014426
Mixed, incl. SNRNP25, ubiquitin-like domain, and Transcription factor bHLH11/121: L195_g032699, L195_g034820, L195_g037191, L195_g038546, L195_g018215, L195_g022857, L195_g026252, L195_g000475, L195_g001985, L195_g011338, L195_g013374
Mixed, incl. Vacuolar import/degradation Vid27, and DNA (cytosine-5)-methyltransferase 1-like: L195_g048760, L195_g038829, L195_g039766, L195_g043707, L195_g016553, L195_g017628, L195_g020882, L195_g025594, L195_g000512, L195_g008368, L195_g010358, L195_g012466
Mixed, incl. Transcription factor bHLH11/121, and mRNA 3-UTR binding: L195_g032699, L195_g034820, L195_g037191, L195_g038546, L195_g018215, L195_g026252
Mixed, incl. DNA (cytosine-5)-methyltransferase 1-like, and PLATZ transcription factor: L195_g038829, L195_g039766, L195_g016553, L195_g025594, L195_g008368, L195_g010358
Transmembrane amino acid transporter protein, and Metal-nicotianamine transporter YSL-like: L195_g048876, L195_g049099, L195_g049661, L195_g051088, L195_g051332, L195_g052212, L195_g060462, L195_g052252, L195_g060541, L195_g060790, L195_g053653, L195_g056045, L195_g028972, L195_g029407, L195_g030035, L195_g030427, L195_g030927, L195_g031607, L195_g027104, L195_g033917, L195_g033997, L195_g034297, L195_g036440, L195_g036462, L195_g036802, L195_g039335, L195_g039594, L195_g041547, L195_g041907, L195_g044498, L195_g045173, L195_g045238, L195_g046351, L195_g046429, L195_g047014, L195_g015789, L195_g016271, L195_g016606, L195_g019783, L195_g019896, L195_g021151, L195_g022202, L195_g022836, L195_g023582, L195_g024166, L195_g024530, L195_g025028, L195_g025062, L195_g025395, L195_g026504, L195_g001722, L195_g006119, L195_g006118, L195_g009552, L195_g009852, L195_g010012, L195_g013617, L195_g014790, L195_g014850
Transmembrane amino acid transporter protein, and Metal-nicotianamine transporter YSL-like: L195_g048876, L195_g049099, L195_g049661, L195_g051088, L195_g051332, L195_g052212, L195_g060462, L195_g052252, L195_g060541, L195_g060790, L195_g053653, L195_g056045, L195_g028972, L195_g029407, L195_g030035, L195_g030427, L195_g030927, L195_g031607, L195_g027104, L195_g033917, L195_g034297, L195_g036440, L195_g036462, L195_g036802, L195_g039335, L195_g039594, L195_g041547, L195_g041907, L195_g044498, L195_g045173, L195_g045238, L195_g046429, L195_g015789, L195_g016271, L195_g016606, L195_g019896, L195_g021151, L195_g022202, L195_g023582, L195_g024166, L195_g024530, L195_g025028, L195_g025062, L195_g025395, L195_g026504, L195_g001722, L195_g006119, L195_g006118, L195_g009552, L195_g009852, L195_g010012, L195_g013617, L195_g014850
Transmembrane amino acid transporter protein, and Metal-nicotianamine transporter YSL-like: L195_g048876, L195_g049099, L195_g049661, L195_g051088, L195_g051332, L195_g052212, L195_g060462, L195_g052252, L195_g060541, L195_g060790, L195_g053653, L195_g056045, L195_g028972, L195_g030035, L195_g030427, L195_g031607, L195_g027104, L195_g033917, L195_g034297, L195_g036440, L195_g036462, L195_g036802, L195_g039335, L195_g039594, L195_g041547, L195_g041907, L195_g044498, L195_g045173, L195_g045238, L195_g046429, L195_g015789, L195_g016271, L195_g016606, L195_g019896, L195_g022202, L195_g023582, L195_g024166, L195_g024530, L195_g025028, L195_g025062, L195_g025395, L195_g026504, L195_g001722, L195_g006119, L195_g009552, L195_g009852, L195_g013617, L195_g014850
Transmembrane amino acid transporter protein, and ABC-transporter, N-terminal domain: L195_g048876, L195_g049661, L195_g051088, L195_g051332, L195_g052212, L195_g060462, L195_g052252, L195_g028972, L195_g030035, L195_g027104, L195_g033917, L195_g034297, L195_g036440, L195_g036802, L195_g039335, L195_g039594, L195_g041547, L195_g044498, L195_g045238, L195_g046429, L195_g015789, L195_g016271, L195_g016606, L195_g019896, L195_g022202, L195_g023582, L195_g024166, L195_g024530, L195_g025062, L195_g025395, L195_g009552, L195_g009852, L195_g014850
Transmembrane amino acid transporter protein, and ABC-transporter, N-terminal domain: L195_g048876, L195_g049661, L195_g051088, L195_g051332, L195_g052212, L195_g060462, L195_g052252, L195_g030035, L195_g033917, L195_g034297, L195_g036440, L195_g036802, L195_g039335, L195_g039594, L195_g044498, L195_g016271, L195_g016606, L195_g019896, L195_g022202, L195_g023582, L195_g024166, L195_g024530, L195_g025062, L195_g025395, L195_g009552, L195_g014850
Transmembrane amino acid transporter protein, and ABC-transporter, N-terminal domain: L195_g048876, L195_g049661, L195_g051332, L195_g052212, L195_g060462, L195_g052252, L195_g033917, L195_g034297, L195_g036440, L195_g036802, L195_g039335, L195_g039594, L195_g016606, L195_g019896, L195_g022202, L195_g024530, L195_g025062, L195_g025395, L195_g009552, L195_g014850
Transmembrane amino acid transporter protein, and Tryptophan transport: L195_g048876, L195_g060462, L195_g052252, L195_g034297, L195_g036802, L195_g039335, L195_g039594, L195_g016606, L195_g022202, L195_g024530, L195_g025395, L195_g009552, L195_g014850
Mixed, incl. Epithelium development, and Tryptophan transport: L195_g048876, L195_g034297, L195_g036802, L195_g039594, L195_g022202, L195_g014850
ABC-transporter, N-terminal domain, and Transmembrane amino acid transporter protein: L195_g060462, L195_g052252, L195_g039335, L195_g016606, L195_g009552
SNRNP25, ubiquitin-like domain, and mRNA 3-UTR binding: L195_g022857, L195_g000475, L195_g001985, L195_g011338, L195_g013374
Transmembrane amino acid transporter protein: L195_g027104, L195_g041547, L195_g045238, L195_g015789, L195_g009852
Metal-nicotianamine transporter YSL-like, and Tryptophan transport: L195_g049099, L195_g060541, L195_g060790, L195_g053653, L195_g056045, L195_g030427, L195_g031607, L195_g036462, L195_g045173, L195_g001722, L195_g006119
Mixed, incl. Tryptophan transport, and Metal-nicotianamine transporter YSL-like: L195_g056045, L195_g031607, L195_g036462, L195_g045173, L195_g001722
Metal-nicotianamine transporter YSL-like, and Tryptophan transport: L195_g049099, L195_g060541, L195_g060790, L195_g053653, L195_g030427
Mixed, incl. Ureide permease, and Tryptophan transport: L195_g053380, L195_g031787, L195_g035030, L195_g002868, L195_g005155, L195_g011802
Mixed, incl. RRM in Demeter, and ACT domain-containing protein ACR1-12: L195_g032068, L195_g021210, L195_g025614, L195_g000942, L195_g008701
Ureide permease, and Linoleate 9S-lipoxygenase activity: L195_g035451, L195_g042031, L195_g043054, L195_g009085, L195_g009766, L195_g012922
Mixed, incl. Tryptophan/tyrosine permease family, and X-domain of DnaJ-containing: L195_g055100, L195_g055150, L195_g055805, L195_g056398, L195_g057906, L195_g027175, L195_g030714, L195_g033761, L195_g037907, L195_g038504, L195_g042954, L195_g045525, L195_g025501, L195_g001134, L195_g009706
Mixed, incl. X-domain of DnaJ-containing, and Positive regulation of secondary metabolite biosynthetic process: L195_g055100, L195_g055150, L195_g055805, L195_g056398, L195_g057906, L195_g030714, L195_g033761, L195_g038504, L195_g042954, L195_g045525
Mixed, incl. X-domain of DnaJ-containing, and Positive regulation of secondary metabolite biosynthetic process: L195_g055100, L195_g030714, L195_g033761, L195_g042954, L195_g045525
Mixed, incl. Plant PDR ABC transporter associated, and ABC transporters in lipid homeostasis: L195_g055150, L195_g055805, L195_g056398, L195_g057906, L195_g038504
RQC complex, and Rescue of stalled ribosome: L195_g027954, L195_g028868, L195_g031423, L195_g038154, L195_g015162, L195_g023180, L195_g000680, L195_g000683, L195_g001353, L195_g002550, L195_g002677, L195_g009330, L195_g009593, L195_g012100
Mixed, incl. ABC-transporter, N-terminal domain, and Regulation of response to reactive oxygen species: L195_g049901, L195_g051019, L195_g053956, L195_g062385, L195_g054677, L195_g055898, L195_g026997, L195_g027478, L195_g032956, L195_g020013, L195_g020664, L195_g026558, L195_g000379, L195_g003465, L195_g004028, L195_g007928, L195_g008585, L195_g013777
Mixed, incl. Regulation of response to reactive oxygen species, and Protein PIN-LIKES 1/3/4/5/7: L195_g049901, L195_g051019, L195_g062385, L195_g054677, L195_g027478, L195_g032956, L195_g026558, L195_g004028, L195_g007928, L195_g013777
RQC complex: L195_g028868, L195_g031423, L195_g000680, L195_g000683, L195_g009330
Mixed, incl. TFP11/STIP/Ntr1, and ABC-2 type transporter: L195_g051019, L195_g062385, L195_g054677, L195_g027478, L195_g032956
ABC-transporter, N-terminal domain, and ATP-binding cassette transporter, PDR-like subfamily G, domain 2: L195_g053956, L195_g026997, L195_g020664, L195_g003465, L195_g008585
Glycosyl transferase family 2, and Transmembrane amino acid transporter protein: L195_g049790, L195_g016727, L195_g010766, L195_g011069, L195_g013000
Mixed, incl. Protein O-GlcNAc transferase activity, and Paired amphipathic helix: L195_g056376, L195_g028782, L195_g029341, L195_g029421, L195_g031081, L195_g031086, L195_g034361, L195_g038093, L195_g038327, L195_g038945, L195_g039235, L195_g039502, L195_g030587, L195_g043748, L195_g015266, L195_g015680, L195_g016705, L195_g022592, L195_g024710, L195_g026196, L195_g026516, L195_g026697, L195_g001298, L195_g001964, L195_g003086, L195_g009023, L195_g009315, L195_g009359, L195_g010803, L195_g010954, L195_g011410
Mixed, incl. Protein O-GlcNAc transferase activity, and KANL3/Tex30, alpha/beta hydrolase-like domain: L195_g031081, L195_g031086, L195_g038327, L195_g038945, L195_g039502, L195_g030587, L195_g043748, L195_g015680, L195_g016705, L195_g026196, L195_g026516, L195_g003086, L195_g009023, L195_g010803, L195_g010954, L195_g011410
